A KEGG organism pathway
Organism: Arabidopsis lyrata (lyrate rockcress) (Eukaryotes > Plants > Eudicots > Mustard family)
Derived from the reference map by orthology, which does not show that the pathway is active here.
Only part of this genome's gene assignments is listed here.

Genes:
  110229009: AMP deaminase [K01490; EC 3.5.4.6]
  9317641: AMP deaminase [K01490; EC 3.5.4.6]
  9312244: bifunctional enolase 2/transcriptional activator [K01689; EC 4.2.1.11]
  9315682: bifunctional enolase 2/transcriptional activator [K01689; EC 4.2.1.11]
  9317125: cytosolic enolase 3 [K01689; EC 4.2.1.11]
  9325023: enolase 1, chloroplastic [K01689; EC 4.2.1.11]
  9318488: F-actin-capping protein subunit alpha [K10364]
  9324911: probable F-actin-capping protein subunit beta [K10365]
  9298482: protein SAD1/UNC-84 domain protein 2 [K19347]
  9309248: protein SAD1/UNC-84 domain protein 1 [K19347]
  9320876: protein SAD1/UNC-84 domain protein 2 [K19347]

Name of this pathway: Cytoskeleton in muscle cells - Arabidopsis lyrata (lyrate rockcress)
KEGG pathway aly04820
Class: Cellular Processes > Cell motility
